Organism: Mus musculus
Source: Rat Genome Database disease ontology annotations
Evidence codes: ISO sequence orthology

Genes annotated directly (1):
- Nus1 (NUS1 dehydrodolichyl diphosphate synthase subunit): ISO from OMIM; ISO from ClinVar PMID:16199547

Disease: congenital disorder of glycosylation Iaa
A congenital disorder of glycosylation I that is characterized by fibroblasts with reduced dolichol profiles and enhanced accumulation of free cholesterol and has material basis in homozygous mutation in the NUS1 gene on chromosome 6q22.
Identifier: DOID:0080553
Synonyms: CDG1AA; congenital disorder of glycosylation 1aa; congenital disorder of glycosylation type 1AA; congenital disorder of glycosylation type Iaa
Parent terms: is a congenital disorder of glycosylation type I; is a autosomal recessive disease
